Organism: Fragaria vesca
Source: MapMan bin assignment (PLAZA 5.0)

Component cpSRP43 (1):
FvH4_2g16010

Component cpSRP54 (1):
FvH4_6g19110

MapMan bin: Protein translocation > chloroplast > thylakoid membrane SRP insertion system > SRP43-SRP54 transit complex
Identifier: 23.1.7.3
Parent bin: Protein translocation > chloroplast > thylakoid membrane SRP insertion system
Child terms with annotated genes: Protein translocation > chloroplast > thylakoid membrane SRP insertion system > SRP43-SRP54 transit complex > component cpSRP43 (1); Protein translocation > chloroplast > thylakoid membrane SRP insertion system > SRP43-SRP54 transit complex > component cpSRP54 (1)
